A KEGG organism pathway
Organism: Acidiferrobacter sp. SPIII_3 (Prokaryotes > Bacteria > other Gammaproteobacteria > Acidiferrobacter)
Genes are placed on KEGG's reference pathway by orthology. The organism may not use every step.

## Reactions
- UDP-glucose <=> UDP-glucuronate. UDP-glucose + H2O + 2 NAD+ <=> UDP-glucuronate + 2 NADH + 2 H+ (R00286, EC 1.1.1.22). Catalysed by UDPglucose 6-dehydrogenase: C4901_01105.
- D-Glucose 1-phosphate => UDP-glucose. UTP + D-Glucose 1-phosphate <=> Diphosphate + UDP-glucose (R00289, EC 2.7.7.9). Catalysed by UTP--glucose-1-phosphate uridylyltransferase: galU (C4901_11955).
- D-Ribulose 5-phosphate <=> D-Xylulose 5-phosphate (R01529, EC 5.1.3.1). Catalysed by ribulose-phosphate 3-epimerase: C4901_14405.
- D-Ribulose <=> D-Ribulose 5-phosphate. ATP + D-Ribulose <=> ADP + D-Ribulose 5-phosphate (R01526, EC 2.7.1.47). Catalysed by D-ribulokinase: C4901_07940.

This pathway is Pentose and glucuronate interconversions - Acidiferrobacter sp. SPIII_3.
KEGG pathway acii00040
Class: Metabolism > Carbohydrate metabolism
